phaeogem Halopteris paniculata: superpathway of glucose and xylose degradation
Organism: Halopteris paniculata
7 reactions and 42 genes.

1. 2-Phospho-D-glycerate hydro-lyase (2PGADEHYDRAT-RXN)
   2-phospho-D-glycerate <-> phosphoenolpyruvate + H2O  (cytosol)
   Genes: (H_paniculata_contig1253_1591_1) or (H_paniculata_contig3382_9039_1) or (H_paniculata_contig1426_2583_1)

2. ATP:pyruvate O2-phosphotransferase (PEPDEPHOS-RXN)
   H+ + phosphoenolpyruvate + ADP -> pyruvate + ATP  (cytosol)
   Genes: (H_paniculata_contig6031_13709_1) or (H_paniculata_contig1985_5067_1) or (H_paniculata_contig8601_16564_1) or (H_paniculata_contig1432_2611_1) or (H_paniculata_contig1432_2610_1)

3. D-lactate dehydrogenase (DLACTDEHYDROGNAD-RXN)
   (R)-lactate + NAD+ <-> pyruvate + NADH + H+  (cytosol)
   Genes: (H_paniculata_contig10607_395_1 and H_paniculata_contig22349_5948_1) or (H_paniculata_contig22349_5948_1) or (H_paniculata_contig10607_395_1)

4. D-Fructose 6-phosphate:D-glyceraldehyde-3-phosphate glycolaldehyde transferase (2TRANSKETO-RXN)
   D-erythrose 4-phosphate + D-xylulose 5-phosphate <-> β-D-fructofuranose 6-phosphate + D-glyceraldehyde 3-phosphate  (cytosol)
   Genes: (H_paniculata_contig4586_11484_1) or (H_paniculata_contig3351_8977_1) or (H_paniculata_contig14889_2912_1) or (H_paniculata_contig5323_12732_1) or (H_paniculata_contig2664_7279_1) or (H_paniculata_contig22161_5874_1 and H_paniculata_contig18599_4593_1)

5. D-Glyceraldehyde-3-phosphate:NAD+ oxidoreductase(phosphorylating) (GAPOXNPHOSPHN-RXN)
   D-glyceraldehyde 3-phosphate + phosphate + NAD+ <-> H+ + 3-phospho-D-glyceroyl phosphate + NADH  (cytosol)
   Genes: (H_paniculata_contig6334_14128_1) or (H_paniculata_contig4444_11225_1) or (H_paniculata_contig4862_11989_1) or (H_paniculata_contig11536_987_1) or (H_paniculata_contig6413_14226_1)

6. ATP:3-phospho-D-glycerate 1-phosphotransferase (PHOSGLYPHOS-RXN)
   3-phospho-D-glycerate + ATP <-> 3-phospho-D-glyceroyl phosphate + ADP  (cytosol)
   Genes: (H_paniculata_contig7393_15367_1 and H_paniculata_contig9949_17533_1) or (H_paniculata_contig2379_6431_1) or (H_paniculata_contig9949_17533_1) or (H_paniculata_contig1840_4512_1) or (H_paniculata_contig84_16405_1) or (H_paniculata_contig6971_14915_1) or (H_paniculata_contig1840_4512_1 and H_paniculata_contig6836_14758_1) or (H_paniculata_contig6971_14915_1 and H_paniculata_contig2885_7866_1) or (H_paniculata_contig1522_3071_1) or (H_paniculata_contig7393_15367_1) or (H_paniculata_contig396_10281_1) or (H_paniculata_contig2885_7866_1)

7. 2-Phospho-D-glycerate 2,3-phosphomutase (3PGAREARR-RXN)
   2-phospho-D-glycerate <-> 3-phospho-D-glycerate  (cytosol)
   Genes: (H_paniculata_contig39_10162_1) or (H_paniculata_contig15541_3239_1) or (H_paniculata_contig1580_3370_1) or (H_paniculata_contig1120_764_1) or (H_paniculata_contig13869_2372_1) or (H_paniculata_contig1672_3794_1) or (H_paniculata_contig364_9639_1) or (H_paniculata_contig39_10163_1) or (H_paniculata_contig1057_373_1) or (H_paniculata_contig4760_11811_1)

Genes: H_paniculata_contig1253_1591_1, H_paniculata_contig3382_9039_1, H_paniculata_contig1426_2583_1, H_paniculata_contig4586_11484_1, H_paniculata_contig3351_8977_1, H_paniculata_contig14889_2912_1, H_paniculata_contig5323_12732_1, H_paniculata_contig2664_7279_1, H_paniculata_contig22161_5874_1, H_paniculata_contig18599_4593_1, H_paniculata_contig39_10162_1, H_paniculata_contig15541_3239_1, H_paniculata_contig1580_3370_1, H_paniculata_contig1120_764_1, H_paniculata_contig13869_2372_1, H_paniculata_contig1672_3794_1, H_paniculata_contig364_9639_1, H_paniculata_contig39_10163_1, H_paniculata_contig1057_373_1, H_paniculata_contig4760_11811_1, H_paniculata_contig10607_395_1, H_paniculata_contig22349_5948_1, H_paniculata_contig6334_14128_1, H_paniculata_contig4444_11225_1, H_paniculata_contig4862_11989_1, H_paniculata_contig11536_987_1, H_paniculata_contig6413_14226_1, H_paniculata_contig6031_13709_1, H_paniculata_contig1985_5067_1, H_paniculata_contig8601_16564_1, H_paniculata_contig1432_2611_1, H_paniculata_contig1432_2610_1, H_paniculata_contig7393_15367_1, H_paniculata_contig9949_17533_1, H_paniculata_contig2379_6431_1, H_paniculata_contig1840_4512_1, H_paniculata_contig84_16405_1, H_paniculata_contig6971_14915_1, H_paniculata_contig6836_14758_1, H_paniculata_contig2885_7866_1, H_paniculata_contig1522_3071_1, H_paniculata_contig396_10281_1